Gut microbiome atlas model msp_0920: Pyrimidine metabolism
Organism: unclassified Prevotellaceae (metagenomic species pangenome msp_0920)
43 reactions.
The model file names no subsystems; reactions are grouped by the subsystem or pathway that their identifiers have in BiGG, VMH, KEGG or MetaCyc, so a group may be only a fragment of its pathway.

1. rxn00107, EC 2.7.4.6
   ATP + 2'-Deoxy-5-hydroxymethylcytidine-5'-diphosphate <-> ADP + 2'-Deoxy-5-hydroxymethylcytidine-5'-triphosphate  (cytosol)

2. ATP:nucleoside-diphosphate phosphatransferase (rxn00117), EC 2.7.4.6
   ATP + UDP <-> ADP + UTP  (cytosol)

3. UTP:cytidine 5'-phosphotransferase (rxn00368), EC 2.7.1.48
   UTP + Cytidine -> UDP + CMP  (cytosol)

4. UTP:ammonia ligase(ADP-forming) (rxn00410), EC 6.3.4.2
   ATP + NH3 + UTP <-> ADP + Phosphate + CTP + 2 H+  (cytosol)

5. ATP:nucleoside-diphosphate phosphatransferase (rxn00409), EC 2.7.4.6
   ATP + CDP <-> ADP + CTP  (cytosol)

6. UTP:ammonia ligase(ADP-forming) (rxn00412), EC 6.3.4.2
   H2O + ATP + L-Glutamine + UTP -> ADP + Phosphate + L-Glutamate + CTP + 2 H+  (cytosol)

7. UTP:uridine 5'-phosphotransferase (rxn00712), EC 2.7.1.48
   UTP + Uridine -> UDP + UMP  (cytosol)

8. ATP:nucleoside-phosphate phosphotransferase (rxn00119), EC 2.7.4.4, 2.7.4.14, 2.7.4.22, 2.7.4.-
   ATP + UMP <-> ADP + UDP  (cytosol)

9. Uridine 5'-monophosphate phosphohydrolase (rxn00708), EC 3.1.3.5, 3.1.3.5
   H2O + UMP -> Phosphate + H+ + Uridine  (cytosol)

10. ATP:uridine 5'-phosphotransferase (rxn00709), EC 2.7.1.48
   ATP + Uridine -> ADP + UMP  (cytosol)

11. Orotidine-5'-phosphate carboxy-lyase (rxn00710), EC 4.1.1.23
   H+ + Orotidylic acid <-> CO2 + UMP  (cytosol)

12. GTP:uridine 5'-phosphotransferase (rxn00713), EC 2.7.1.48
   GTP + Uridine -> GDP + UMP  (cytosol)

13. ITP:uridine 5'-phosphotransferase (rxn00715), EC 2.7.1.48
   ITP + Uridine -> IDP + UMP  (cytosol)

14. Uridine:orthophosphate ribosyltransferase (rxn01366), EC 2.4.2.2, 2.4.2.3
   Phosphate + H+ + Uridine <-> Uracil + Ribose 1-phosphate  (cytosol)

15. UMP:pyrophosphate phosphoribosyltransferase (rxn00711), EC 2.4.2.9
   Uracil + PRPP -> PPi + UMP  (cytosol)

16. deoxyuridine:orthophosphate 2-deoxy-D-ribosyltransferase (rxn01799), EC 2.4.2.1, 2.4.2.4, 2.4.2.23, 2.4.2.2
   Phosphate + H+ + Deoxyuridine <-> Uracil + deoxyribose-1-phosphate  (cytosol)

17. dGTP:uridine 5'-phosphotransferase (rxn01370), EC 2.7.1.48
   dGTP + Uridine -> UMP + dGDP  (cytosol)

18. dUTP:uridine 5'-phosphotransferase (rxn01679), EC 2.7.1.48
   Uridine + dUTP -> UMP + dUDP  (cytosol)

19. ATP:nucleoside-diphosphate phosphatransferase (rxn01678), EC 2.7.4.6
   ATP + dUDP <-> ADP + dUTP  (cytosol)

20. dUTP nucleotidohydrolase (rxn01519), EC 3.6.1.19, 3.6.1.23
   H2O + dUTP -> PPi + dUMP  (cytosol)

21. 5'-nucleotidase (dUMP) (rxn01521), EC 3.1.3.5, 3.1.3.5
   H2O + dUMP -> Phosphate + H+ + Deoxyuridine  (cytosol)

22. ATP:deoxyuridine 5'-phosphotransferase (rxn01518), EC 2.7.1.21
   ATP + Deoxyuridine -> ADP + dUMP  (cytosol)

23. dUTP:cytidine 5'-phosphotransferase (rxn01706), EC 2.7.1.48
   dUTP + Cytidine -> CMP + dUDP  (cytosol)

24. Ribonucleotide reductase: UTP (rxn05236), EC 1.17.4.2
   UTP + trdrd -> H2O + dUTP + trdox  (cytosol)

25. Cytidine-5'-monophosphate phosphoribo(deoxyribo)hydrolase (rxn00362), EC 3.2.2.10
   H2O + CMP <-> ribose-5-phosphate + Cytosine  (cytosol)

26. Cytidine-5'-monophosphate phosphohydrolase (rxn00363), EC 3.1.3.5, 3.1.3.5
   H2O + CMP -> Phosphate + H+ + Cytidine  (cytosol)

27. ATP:cytidine 5'-phosphotransferase (rxn00365), EC 2.7.1.48
   ATP + Cytidine -> ADP + CMP  (cytosol)

28. GTP:cytidine 5'-phosphotransferase (rxn00369), EC 2.7.1.48
   GTP + Cytidine -> GDP + CMP  (cytosol)

29. ITP:cytidine 5'-phosphotransferase (rxn00707), EC 2.7.1.48
   ITP + Cytidine -> CMP + IDP  (cytosol)

30. Cytidine aminohydrolase (rxn01368), EC 3.5.4.5
   H2O + H+ + Cytidine -> NH3 + Uridine  (cytosol)

31. dGTP:cytidine 5'-phosphotransferase (rxn01510), EC 2.7.1.48
   dGTP + Cytidine -> CMP + dGDP  (cytosol)

32. ATP:CMP phosphotransferase (rxn00364), EC 2.7.4.14
   ATP + CMP <-> ADP + CDP  (cytosol)

33. Carbon-dioxide:L-glutamine amido-ligase (ADP-forming, (rxn00414), EC 6.3.5.5
   H2O + 2 ATP + L-Glutamine + H2CO3 -> 2 ADP + Phosphate + L-Glutamate + H+ + Carbamoylphosphate  (cytosol)

34. Carbamoyl-phosphate:L-aspartate carbamoyltransferase (rxn01018), EC 2.1.3.2
   L-Aspartate + Carbamoylphosphate -> Phosphate + 2 H+ + N-Carbamoyl-L-aspartate  (cytosol)

35. (S)-Dihydroorotate amidohydrolase (rxn01465), EC 3.5.2.3
   H2O + S-Dihydroorotate <-> H+ + N-Carbamoyl-L-aspartate  (cytosol)

36. N-Carbamoyl-beta-alanine amidohydrolase (rxn00654), EC 3.5.1.6
   H2O + 2 H+ + 3-Ureidopropanoate -> CO2 + NH3 + beta-Alanine  (cytosol)

37. (S)-Dihydroorotate:(acceptor) oxidoreductase (rxn01361), EC 1.3.1.14, 1.3.99.11, 1.3.3.2
   NADH + H+ + Orotate -> NAD + S-Dihydroorotate  (cytosol)

38. Orotidine-5'-phosphate:pyrophosphate phosphoribosyltransferase (rxn01362), EC 2.4.2.10
   PRPP + Orotate -> PPi + Orotidylic acid  (cytosol)

39. ATP:dTMP phosphotransferase (rxn01513), EC 2.7.4.12, 2.7.4.9
   ATP + dTMP <-> ADP + dTDP  (cytosol)

40. Deoxycytidine aminohydrolase (rxn01800), EC 3.5.4.14, 3.5.4.5
   H2O + H+ + Deoxycytidine -> NH3 + Deoxyuridine  (cytosol)

41. 3-Ureidoisobutyrate amidohydrolase (rxn03188), EC 3.5.1.6
   H2O + 2 H+ + 3-Ureidoisobutyrate -> CO2 + NH3 + 3-Aminoisobutanoate  (cytosol)

42. TRDR (rxn05289), EC 1.6.4.5, 1.8.1.9
   NADP + trdrd -> NADPH + H+ + trdox  (cytosol)

43. 2'-Deoxyuridine 5'-diphosphate:oxidized-thioredoxin (rxn06075), EC 1.17.4.1
   UDP + trdrd -> H2O + dUDP + trdox  (cytosol)